L-lysine degradation via saccharopine pathway in Neoundibacterium parvum

Class: Amino-acid degradation. Proteins placed by automatic annotation (unreviewed entries).

Sub-pathway: glutaryl-CoA from L-lysine
Step 6 of 6: dihydrolipoyllysine-residue succinyltransferase (EC 2.3.1.61). Genes: odhB (EJN92_18545, A0A3S9HNY1)
  N(6)-[(R)-dihydrolipoyl]-L-lysyl-[protein] + succinyl-CoA = N(6)-[(R)-S(8)-succinyldihydrolipoyl]-L-lysyl-[protein] + CoA [RHEA:15213]
